Putrescine degradation in Egretta garzetta

Class: Amine and polyamine degradation. Proteins placed by automatic annotation (unreviewed entries).

Sub-pathway: N-acetylputrescine from putrescine
Step 1 of 1: diamine N-acetyltransferase (EC 2.3.1.57). Genes: Z169_09118 (A0A091J0H4)
  an alkane-alpha,omega-diamine + acetyl-CoA = an N-acetylalkane-alpha,omega-diamine + CoA + H(+) [RHEA:11116]
  spermidine + acetyl-CoA = N(1)-acetylspermidine + CoA + H(+) [RHEA:28150]
  spermine + acetyl-CoA = N(1)-acetylspermine + CoA + H(+) [RHEA:33099]
